Taurine and hypotaurine metabolism - Propionibacterium freudenreichii subsp. shermanii CIRM-BIA1
KEGG pathway pfr00430
Organism: Propionibacterium freudenreichii subsp. shermanii CIRM-BIA1 (Prokaryotes > Bacteria > Actinomycetota > Propionibacterium)
Projected from a reference pathway through KEGG orthologs, so not all of it need apply to this organism.
Class: Metabolism > Metabolism of other amino acids

Phosphate acetyltransferase-acetate kinase pathway, acetyl-CoA => acetate (module M00579, complete in this genome)
1) Acetyl-CoA <=> Acetyl phosphate. Acetyl-CoA + Orthophosphate <=> CoA + Acetyl phosphate (R00230, EC 2.3.1.8). Catalysed by phosphate acetyltransferase: pta (PFREUD_00700).
2) Acetyl phosphate <=> Acetate. ATP + Acetate <=> ADP + Acetyl phosphate (R00315, EC 2.7.2.1). Catalysed by acetate kinase: ackA (PFREUD_00690).

Further reactions
- L-Cysteate => Taurine. L-Cysteate <=> Taurine + CO2 (R01682, EC 4.1.1.15). Catalysed by glutamate decarboxylase: gadB (PFREUD_23230).
- L-Alanine <=> Pyruvate. L-Alanine + NAD+ + H2O <=> Pyruvate + Ammonia + NADH + H+ (R00396, EC 1.4.1.1). Catalysed by alanine dehydrogenase: ald (PFREUD_00370).
- 3-Sulfino-L-alanine => Hypotaurine. 3-Sulfino-L-alanine <=> Hypotaurine + CO2 (R02466, EC 4.1.1.15). Catalysed by glutamate decarboxylase: gadB.

Compounds on the reference map, across all species
Pyruvate; Acetyl-CoA; L-Glutamate; 2-Oxoglutarate; Acetate; L-Alanine; Acetaldehyde; Sulfite; L-Cysteine; Acetyl phosphate; Taurine; L-Cysteate; Hypotaurine; Sulfoacetaldehyde; 3-Sulfino-L-alanine; Cysteamine; Taurocyamine; N-Phosphotaurocyamine; Taurocholate; 2-Hydroxyethanesulfonate; 5-L-Glutamyl-taurine; Aminoacetaldehyde; Sulfoacetate; Sulfoacetyl-CoA

Modules complete in this genome
- Phosphate acetyltransferase-acetate kinase pathway, acetyl-CoA => acetate (M00579)

Related pathways
- Cysteine and methionine metabolism; Cyanoamino acid metabolism; Glutathione metabolism; Pyruvate metabolism; Sulfur metabolism
